A KEGG organism pathway
Organism: Fervidicoccus fontis (Prokaryotes > Archaea > Thermoproteota > Fervidicoccus)
Derived from the reference map by orthology, which does not show that the pathway is active here.

Reactions
  5-Aminopentanoate <=> 5-Oxopentanoate. 5-Aminopentanoate + 2-Oxoglutarate <=> 5-Oxopentanoate + L-Glutamate (R02274, EC 2.6.1.48). Catalysed by 4-aminobutyrate aminotransferase / (S)-3-amino-2-methylpropionate transaminase / 5-aminovalerate transaminase: FFONT_0177, FFONT_1107.
  Acetoacetyl-CoA => Acetyl-CoA. 2 Acetyl-CoA <=> CoA + Acetoacetyl-CoA (R00238, EC 2.3.1.9). Catalysed by acetyl-CoA C-acetyltransferase: FFONT_0320, FFONT_0606.
  Enzyme N6-(dihydrolipoyl)lysine => Enzyme N6-(lipoyl)lysine. Enzyme N6-(dihydrolipoyl)lysine + NAD+ <=> Enzyme N6-(lipoyl)lysine + NADH + H+ (R07618, EC 1.8.1.4). Catalysed by dihydrolipoyl dehydrogenase: FFONT_0888.

Compounds on the reference map, across all species
Acetyl-CoA; 2-Oxoglutarate; Glycine; Succinate; L-Lysine; Thiamin diphosphate; Butanoyl-CoA; Acetoacetate; 2-Oxoadipate; Acetoacetyl-CoA; L-Pipecolate; 5-Aminopentanoate; N6-(L-1,3-Dicarboxypropyl)-L-lysine; (S)-2,3,4,5-Tetrahydropyridine-2-carboxylate; Carnitine; Glutarate; Glutaryl-CoA; D-Lysine; Crotonoyl-CoA; L-2-Aminoadipate; 5-Aminopentanamide; (R)-2-Hydroxyglutarate; (3S)-3,6-Diaminohexanoate; (S)-3-Hydroxybutanoyl-CoA; 4-Trimethylammoniobutanal; 4-Trimethylammoniobutanoate; (3S,5S)-3,5-Diaminohexanoate; Procollagen 5-hydroxy-L-lysine; (3S)-3-Hydroxy-N6,N6,N6-trimethyl-L-lysine; Cadaverine; Protein lysine; N6-Acetyl-L-lysine; 5-Acetamidopentanoate; (S)-2-Hydroxyglutarate; 6-Amino-2-oxohexanoate; 5-Oxopentanoate; 5-Phosphooxy-L-lysine; (S)-5-Amino-3-oxohexanoic acid; N6,N6,N6-Trimethyl-L-lysine; D-Lysopine; L-2-Aminoadipate 6-semialdehyde; Delta1-Piperideine-2-carboxylate; 5-(D-Galactosyloxy)-L-lysine-procollagen; (2R,5S)-2,5-Diaminohexanoate; L-3-Aminobutyryl-CoA; Protein N6-methyl-L-lysine; Protein N6,N6-dimethyl-L-lysine; Protein N6,N6,N6-trimethyl-L-lysine; 6-Acetamido-2-oxohexanoate; 2-Amino-5-oxohexanoate; [Dihydrolipoyllysine-residue succinyltransferase] S-glutaryldihydrolipoyllysine; 5-Aminopentanal; Enzyme N6-(lipoyl)lysine; Enzyme N6-(dihydrolipoyl)lysine; L-Hydroxylysine; 4-Carboxy-1-hydroxybutyryl-ThPP

This pathway is Lysine degradation - Fervidicoccus fontis.
KEGG pathway ffo00310
Class: Metabolism > Amino acid metabolism

Related pathways
  Citrate cycle (TCA cycle); Lysine biosynthesis; Biotin metabolism
